# map04900 - Leptidea sinapis (Wood White)
KEGG pathway lsin04900
Organism: Leptidea sinapis (Wood White) (Eukaryotes > Animals > Insects > Lepidoptera)
Genes are placed on KEGG's reference pathway by orthology. The organism may not use every step.

## Genes
Sptr (126973909): sepiapterin reductase [K00072; EC 1.1.1.153]
Dhpr (126978011): dihydropteridine reductase [K00357; EC 1.5.1.34]
ple (126978466): tyrosine 3-monooxygenase [K00501; EC 1.14.16.2]
Pi3K92E (126970529): phosphatidylinositol 4,5-bisphosphate 3-kinase catalytic subunit delta isoform [K00922; EC 2.7.1.153]
126964664: lipase 1-like [K01052; EC 3.1.1.13]
126965104: lipase 3-like [K01052; EC 3.1.1.13]
126965140: lipase 3-like [K01052; EC 3.1.1.13]
126965193: lipase 1-like [K01052; EC 3.1.1.13]
126969967: lipase 3-like [K01052; EC 3.1.1.13]
126970830: gastric triacylglycerol lipase-like isoform X1 [K01052; EC 3.1.1.13]
126971903: lipase 1-like [K01052; EC 3.1.1.13]
126972821: lipase 3-like [K01052; EC 3.1.1.13]
126972911: lipase 3-like [K01052; EC 3.1.1.13]
126978630: lipase 3-like [K01052; EC 3.1.1.13]
126978631: lipase 3-like [K01052; EC 3.1.1.13]
126978927: lipase 3-like [K01052; EC 3.1.1.13]
126979112: lipase 1-like [K01052; EC 3.1.1.13]
126979113: lipase 1-like [K01052; EC 3.1.1.13]
126975494: neuroendocrine convertase 1-like isoform X1 [K01359; EC 3.4.21.93]
Pu (126972884): GTP cyclohydrolase 1 isoform X1 [K01495; EC 3.5.4.16]
126968928: aromatic-L-amino-acid decarboxylase-like isoform X1 [K01593; EC 4.1.1.28, 4.1.1.105]
126968936: aromatic-L-amino-acid decarboxylase [K01593; EC 4.1.1.28, 4.1.1.105]
purple (126966441): 6-pyruvoyl tetrahydrobiopterin synthase [K01737; EC 4.2.3.12, 4.1.2.50]
Pi3K21B (126965472): phosphatidylinositol 3-kinase regulatory subunit gamma [K02649]
sgg (126974100): glycogen synthase kinase-3 beta-like isoform X1 [K03083; EC 2.7.11.26]
126968880: heat shock protein 68-like [K03283]
126972721: major heat shock 70 kDa protein Ba-like [K03283]
126975187: heat shock protein 68-like [K03283]
126976127: heat shock protein 68-like [K03283]
Hsc70-4 (126976686): heat shock 70 kDa protein cognate 4 [K03283]
126977036: heat shock protein 68-like isoform X1 [K03283]
Hsp83 (126979710): heat shock protein 83 [K04079]
126964710: octopamine receptor-like [K04135]
126964506: dopamine D2-like receptor [K04145]
126964513: dopamine D2-like receptor [K04145]
NGR-A33 (126965613): tachykinin-like peptides receptor 86C [K04224]
NGR-A32 (126967192): tachykinin-like peptides receptor 86C isoform X1 [K04224]
NGR-A24 (126979885): tachykinin-like peptides receptor 99D [K04224]
Lgr1 (126979157): lutropin-choriogonadotropic hormone receptor-like [K04249]
Dsor1 (126967015): dual specificity mitogen-activated protein kinase kinase dSOR1 [K04368; EC 2.7.12.2]
rl (126974872): mitogen-activated protein kinase 1 [K04371; EC 2.7.11.24]
crc (126970169): activating transcription factor of chaperone [K04374]
hop (126976883): tyrosine-protein kinase hopscotch [K04447; EC 2.7.10.2]
Jra (126978009): transcription factor JunD [K04448]
Akt (126971781): RAC serine/threonine-protein kinase isoform X1 [K04456; EC 2.7.11.1]
nej (126977146): histone acetyltransferase p300-like [K04498; EC 2.3.1.48]
Med (126970407): mothers against decapentaplegic homolog 4 [K04501]
Galphao (126979447): guanine nucleotide-binding protein G(o) subunit alpha isoform X1 [K04534]
Gbeta13F (126979777): guanine nucleotide-binding protein G(I)/G(S)/G(T) subunit beta-1 [K04536]
Gbeta5 (126967726): guanine nucleotide-binding protein subunit beta-5 [K04539]
Ggamma30A (126969513): guanine nucleotide-binding protein subunit gamma-e [K04547]
Dh44-R2 (126976841): diuretic hormone receptor [K04578]
Galphas (126971001): guanine nucleotide-binding protein G(s) subunit alpha [K04632]
Galphaq (126967206): guanine nucleotide-binding protein G(q) subunit alpha isoform X1 [K04634]
sax (126969985): activin receptor type-1 [K04675; EC 2.7.11.30]
SOCS2-12 (126969448): suppressor of cytokine signaling 2-like isoform X1 [K04695]
126970124: muscle calcium channel subunit alpha-1-like isoform X1 [K04851]
slo (126964818): calcium-activated potassium channel slowpoke isoform X1 [K04936]
126975854: transient receptor potential-gamma protein-like [K04967]
trp (126978083): transient receptor potential protein isoform X1 [K04967]
InR (126966639): insulin-like receptor [K05087; EC 2.7.10.1]
126966803: insulin-like peptide receptor [K05087; EC 2.7.10.1]
Lcch3 (126973799): gamma-aminobutyric acid receptor subunit beta-like [K05181]
Rdl (126978690): gamma-aminobutyric acid receptor subunit beta isoform X1 [K05181]
126979122: gamma-aminobutyric acid receptor subunit beta-like [K05181]
126978681: glutamate receptor 1-like isoform X1 [K05199]
126978683: glutamate receptor 1-like [K05199]
Nmdar1 (126970507): glutamate [NMDA] receptor subunit 1 [K05208]
Nmdar2 (126964967): glutamate receptor ionotropic, NMDA 2B [K05210]
norpA (126964490): 1-phosphatidylinositol 4,5-bisphosphate phosphodiesterase isoform X1 [K05858; EC 3.1.4.11]
Plc21C (126971555): 1-phosphatidylinositol 4,5-bisphosphate phosphodiesterase classes I and II isoform X1 [K05858; EC 3.1.4.11]
CrebB (126965082): cyclic AMP response element-binding protein B isoform X1 [K05870]
HDAC1 (126970306): histone deacetylase HDAC1 [K06067; EC 3.5.1.98]
Hsl (126974071): hormone-sensitive lipase [K07188; EC 3.1.1.79]
SREBP (126969763): sterol regulatory element-binding protein 1 [K07197]
TOR1 (126973760): serine/threonine-protein kinase Tor-like [K07203; EC 2.7.11.1]
mTor (126973762): serine/threonine-protein kinase mTOR [K07203; EC 2.7.11.1]
126970003: tubulin beta chain-like isoform X1 [K07375]
126970005: tubulin beta-1 chain isoform X1 [K07375]
126973989: tubulin beta chain-like [K07375]
126974958: tubulin beta chain-like [K07375]
126979433: tubulin beta-4B chain-like [K07375]
126979434: tubulin beta chain-like [K07375]
Tub4 (126979436): tubulin beta-4 chain [K07375]
126979755: tubulin beta chain [K07375]
126976461: Ca(2+)/calmodulin-responsive adenylate cyclase-like isoform X1 [K08041; EC 4.6.1.1]
Adcy2 (126976576): adenylate cyclase type 2 isoform X1 [K08042; EC 4.6.1.1]
126978941: adenylate cyclase type 6-like [K08045; EC 4.6.1.1]
126979377: adenylyl cyclase 78C-like [K08048; EC 4.6.1.1]
Ac13E (126973794): adenylate cyclase type 9 [K08049; EC 4.6.1.1]
kar (126972225): monocarboxylate transporter 10 [K08187]
Hr38 (126968917): probable nuclear hormone receptor HR38 isoform X1 [K08558]
CrebA (126974646): cyclic AMP response element-binding protein A [K09048]
126979419: transcription factor GATA-5-like isoform X1 [K09183]
126979441: GATA-binding factor A-like isoform X1 [K09183]
126964804: thyroid transcription factor 1-like [K09342]
Lim3 (126968961): LIM/homeobox protein Lhx3 isoform X1 [K09374]
126978438: forkhead box protein G1-like isoform X1 [K09405]
cycD (126970563): G1/S-specific cyclin-D2-like [K10151]
Stat92E (126975029): signal transducer and activator of transcription 5B [K11224]
126964686: estradiol 17-beta-dehydrogenase 8 isoform X1 [K13370; EC 1.1.1.62, 1.1.1.239]
Duox (126975823): dual oxidase isoform X1 [K13411; EC 1.6.3.1, 1.11.1.-]
126974344: activin receptor type-2A-like [K13596; EC 2.7.11.30]
MED1 (126966219): mediator of RNA polymerase II transcription subunit 1 [K15144]
MED14 (126971310): mediator of RNA polymerase II transcription subunit 14 [K15156]
grn (126968397): GATA-binding factor C isoform X1 [K17894]
Actbeta (126974292): inhibin beta chain [K22687]
Smox (126968324): mothers against decapentaplegic homolog 3 [K23605]
